Citrate cycle (TCA cycle) - Sulfuriferula sp. AH1
KEGG pathway sulf00020
Organism: Sulfuriferula sp. AH1 (Prokaryotes > Bacteria > Betaproteobacteria > Sulfuriferula)
Derived from the reference map by orthology, which does not show that the pathway is active here.
Class: Metabolism > Carbohydrate metabolism

[Citrate cycle, first carbon oxidation, oxaloacetate => 2-oxoglutarate (module M00010, complete in this genome)]
1) Oxaloacetate + Acetyl-CoA <=> Citrate. Citrate + CoA <=> Acetyl-CoA + H2O + Oxaloacetate (R00351, EC 2.3.3.1). Catalysed by citrate synthase: CAP31_05745.
2) Citrate <=> Isocitrate. Citrate <=> cis-Aconitate + H2O (R01325, EC 4.2.1.3). Catalysed by aconitate hydratase: CAP31_05550. Then: Isocitrate <=> cis-Aconitate + H2O (R01900, EC 4.2.1.3). Catalysed by aconitate hydratase: CAP31_05550. Alternatively: Citrate <=> Isocitrate (R01324, EC 4.2.1.3). Catalysed by aconitate hydratase: CAP31_05550.
3) Isocitrate => 2-Oxoglutarate. Isocitrate + NADP+ <=> Oxalosuccinate + NADPH + H+ (R01899, EC 1.1.1.42). Catalysed by isocitrate dehydrogenase: CAP31_10790. Then: Oxalosuccinate <=> 2-Oxoglutarate + CO2 (R00268, EC 1.1.1.42). Catalysed by isocitrate dehydrogenase: CAP31_10790. Alternatively: Isocitrate + NADP+ <=> 2-Oxoglutarate + CO2 + NADPH + H+ (R00267, EC 1.1.1.42). Catalysed by isocitrate dehydrogenase: CAP31_10790.

[Citrate cycle (TCA cycle, Krebs cycle) (module M00009, partly present)]
1) Acetyl-CoA + Oxaloacetate <=> Citrate. Reaction R00351 (CAP31_05745), as in step 1 of module M00010.
2) Citrate <=> Isocitrate. Reaction R01325 (CAP31_05550), as in step 2 of module M00010. Then: Reaction R01900 (CAP31_05550), as in step 2 of module M00010. Alternatively: Reaction R01324 (CAP31_05550), as in step 2 of module M00010.
3) Isocitrate => 2-Oxoglutarate. Reaction R01899 (CAP31_10790), as in step 3 of module M00010. Then: Reaction R00268 (CAP31_10790), as in step 3 of module M00010. Alternatively: Reaction R00267 (CAP31_10790), as in step 3 of module M00010.
4) 2-Oxoglutarate + Enzyme N6-(lipoyl)lysine => [Dihydrolipoyllysine-residue succinyltransferase] S-succinyldihydrolipoyllysine. 2-Oxoglutarate + Thiamin diphosphate <=> 3-Carboxy-1-hydroxypropyl-ThPP + CO2 (R00621, EC 1.2.4.2). Catalysed by 2-oxoglutarate dehydrogenase E1 component: CAP31_05750. Then: 3-Carboxy-1-hydroxypropyl-ThPP + Enzyme N6-(lipoyl)lysine <=> [Dihydrolipoyllysine-residue succinyltransferase] S-succinyldihydrolipoyllysine + Thiamin diphosphate (R03316, EC 1.2.4.2). Catalysed by 2-oxoglutarate dehydrogenase E1 component: CAP31_05750. Alternatively: 2-Oxoglutarate + Enzyme N6-(lipoyl)lysine <=> [Dihydrolipoyllysine-residue succinyltransferase] S-succinyldihydrolipoyllysine + CO2 (R01700, EC 1.2.4.2). Catalysed by 2-oxoglutarate dehydrogenase E1 component: CAP31_05750.
5) [Dihydrolipoyllysine-residue succinyltransferase] S-succinyldihydrolipoyllysine <=> Succinyl-CoA + Enzyme N6-(dihydrolipoyl)lysine. Succinyl-CoA + Enzyme N6-(dihydrolipoyl)lysine <=> CoA + [Dihydrolipoyllysine-residue succinyltransferase] S-succinyldihydrolipoyllysine (R02570, EC 2.3.1.61). Catalysed by 2-oxoglutarate dehydrogenase E2 component (dihydrolipoamide succinyltransferase): CAP31_05755.
6) Enzyme N6-(dihydrolipoyl)lysine <=> Enzyme N6-(lipoyl)lysine. Enzyme N6-(dihydrolipoyl)lysine + NAD+ <=> Enzyme N6-(lipoyl)lysine + NADH + H+ (R07618, EC 1.8.1.4). Catalysed by dihydrolipoyl dehydrogenase: CAP31_06315, CAP31_12995.
7) Succinyl-CoA <=> Succinate. ATP + Succinate + CoA <=> ADP + Orthophosphate + Succinyl-CoA (R00405, EC 6.2.1.5). Catalysed by succinyl-CoA synthetase alpha subunit: CAP31_07565; succinyl-CoA synthetase beta subunit: CAP31_07570.
8) Succinate <=> Fumarate. Quinone + Succinate <=> Hydroquinone + Fumarate (R02164, EC 1.3.5.1). Catalysed by succinate dehydrogenase flavoprotein subunit: CAP31_07890; succinate dehydrogenase iron-sulfur subunit: sdhB (CAP31_05735); succinate dehydrogenase cytochrome b subunit: CAP31_07900; succinate dehydrogenase membrane anchor subunit: CAP31_07895.
9) Fumarate <=> (S)-Malate. (S)-Malate <=> Fumarate + H2O (R01082, EC 4.2.1.2). Catalysed by fumarate hydratase, class II: aspA (CAP31_09410).
10) (S)-Malate => Oxaloacetate. Reaction R00342 or R00361. No gene is listed for this step.

[Further reactions]
  Pyruvate + Thiamin diphosphate => 2-(alpha-Hydroxyethyl)thiamine diphosphate. Pyruvate + Thiamin diphosphate <=> 2-(alpha-Hydroxyethyl)thiamine diphosphate + CO2 (R00014, EC 1.2.4.1). Catalysed by pyruvate dehydrogenase E1 component subunit alpha: CAP31_06325; pyruvate dehydrogenase E1 component subunit beta: CAP31_06320.
  2-(alpha-Hydroxyethyl)thiamine diphosphate + Enzyme N6-(lipoyl)lysine <=> [Dihydrolipoyllysine-residue acetyltransferase] S-acetyldihydrolipoyllysine + Thiamin diphosphate (R03270, EC 1.2.4.1). Catalysed by pyruvate dehydrogenase E1 component subunit alpha: CAP31_06325; pyruvate dehydrogenase E1 component subunit beta: CAP31_06320.
  Pyruvate => Oxaloacetate. ATP + Pyruvate + HCO3- <=> ADP + Orthophosphate + Oxaloacetate (R00344, EC 6.4.1.1). Catalysed by pyruvate carboxylase subunit A: CAP31_08030; pyruvate carboxylase subunit B: CAP31_08035.

[Modules complete in this genome]
  Citrate cycle, first carbon oxidation, oxaloacetate => 2-oxoglutarate (M00010)
